Organism: Chondrus crispus
Source: MapMan bin assignment (Mercator4 X4, Ensembl Plants 39)

Proton:sodium cation antiporter (1):
CHC_T00003284001

MapMan bin: Solute transport > carrier-mediated transport > CPA superfamily > CPA-1 family
Identifier: 24.2.8.1
Parent bin: Solute transport > carrier-mediated transport > CPA superfamily
Child terms with annotated genes: Solute transport > carrier-mediated transport > CPA superfamily > CPA-1 family > proton:sodium cation antiporter (NHX-type) (1)
